GDP-L-fucose biosynthesis via de novo pathway in Helicobacter pylori 26695

Class: Nucleotide-sugar biosynthesis. Proteins placed by automatic annotation (unreviewed entries).

Sub-pathway: GDP-L-fucose from GDP-alpha-D-mannose
Step 2 of 2: GDP-L-fucose synthase (EC 1.1.1.271). Genes: fcl (HP_0045, O24886)
  GDP-beta-L-fucose + NADP(+) = GDP-4-dehydro-alpha-D-rhamnose + NADPH + H(+) [RHEA:18885]
